One subsystem of AGORA2 Acetivibrio ethanolgignens ACET 33324, a genome-scale metabolic model of Acetivibrio ethanolgignens ACET 33324, version 2.01: 15 reactions and 17 genes.

1. N-Acetylneuraminate lyase, EC 4.1.3.3
   N-acetylneuraminate => N-acetyl-D-mannosamine + Pyruvate  (cytosol)
   Genes: ASU35_RS18580 or ASU35_RS05820

2. N-Acetyl-D-Mannosamine Kinase, EC 2.7.1.60
   N-acetyl-D-mannosamine + ATP => N-acetyl-D-mannosamine 6-phosphate(2-) + ADP + H+  (cytosol)
   Genes: ASU35_RS05840

3. N-acetylmannosamine 6-phosphate epimerase, EC 5.1.3.9
   N-acetyl-D-mannosamine 6-phosphate(2-) <=> N-acetyl-D-glucosamine 6-phosphate(2-)  (cytosol)
   Genes: ASU35_RS05775

4. N-Acetylglucosamine-6-Phosphate Deacetylase, EC 3.5.1.25
   N-acetyl-D-glucosamine 6-phosphate(2-) + H2O => Acetate + D-Glucosamine 6-phosphate  (cytosol)
   Genes: ASU35_RS05850

5. Glucosamine-6-Phosphate Deaminase, EC 3.5.99.6
   D-Glucosamine 6-phosphate + H2O => D-Fructose 6-phosphate + Ammonium  (cytosol)
   Genes: ASU35_RS04530

6. Glutamine-Fructose-6-Phosphate Transaminase, EC 2.6.1.16
   D-Fructose 6-phosphate + L-glutamine => D-Glucosamine 6-phosphate + L-glutamate  (cytosol)
   Genes: ASU35_RS12695

7. Hexosaminidase, EC 3.2.1.52
   N,N-diacetylchitobiose + H2O <=> 2 N-acetyl-D-glucosamine  (cytosol)
   Genes: ASU35_RS07345

8. CDPglucose 4,6-hydro-lyase, EC 4.2.1.45
   CDPglucose => CDP-4-dehydro-6-deoxy-D-glucose + H2O  (cytosol)
   Genes: ASU35_RS17840

9. CMP Sialic Acid Synthase, EC 2.7.7.43
   N-acetylneuraminate + CTP => CMP-N-acetyl-beta-neuraminate(2-) + Diphosphate  (cytosol)
   Genes: ASU35_RS17095

10. UDP-N-Acetylglucosamine Diphosphorylase, EC 2.7.7.23
   N-Acetyl-D-glucosamine 1-phosphate + H+ + UTP => Diphosphate + UDP-N-acetyl-alpha-D-glucosamine(2-)  (cytosol)
   Genes: ASU35_RS12595 and unknown gene

11. UDP-N-acetylglucosamine 2-epimerase, EC 5.1.3.14
   UDP-N-acetyl-alpha-D-glucosamine(2-) <=> UDP-N-acetyl-D-mannosamine  (cytosol)

12. beta-1,4-N-acetylmannosaminyltransferase, EC 2.4.1.187
   UDP-N-acetyl-D-mannosamine + Undecaprenyl diphospho N-acetyl-glucosamine <=> N-Acetyl-beta-D-mannosaminyl-1,4-N-acetyl-D- glucosaminyldiphosphoundecaprenol + H+ + UDP  (cytosol)

13. UDP-N-Acetylglucosamine 4-Epimerase, EC 5.1.3.7
   UDP-N-acetyl-alpha-D-glucosamine(2-) <=> UDP-N-acetyl-D-galactosamine(2-)  (cytosol)
   Genes: ASU35_RS06760 or ASU35_RS17870 or ASU35_RS16420

14. UDP-N-acetylglucosamine 1-carboxyvinyltransferase (EC 2.5.1.7)
   Phosphoenolpyruvate + UDP-N-acetyl-alpha-D-glucosamine(2-) <=> phosphate + UDP-N-acetyl-3-O-(1-carboxyvinyl)-D-glucosamine  (cytosol)
   Genes: ASU35_RS11435 or ASU35_RS08205

15. UDPgalactopyranose mutase, EC 5.4.99.9
   UDP-D-galactose(2-) => UDP-D-galacto-1,4-furanose  (cytosol)
   Genes: ASU35_RS15495

Subsystem: Aminosugar metabolism